Glycogen biosynthesis in Paraburkholderia largidicola

Class: Glycan biosynthesis. Proteins placed by automatic annotation (unreviewed entries).

Member: glucose-1-phosphate adenylyltransferase (EC 2.7.7.27). Genes: glgC-2 (PPGU16_20130, A0A7I8BJP7)
  alpha-D-glucose 1-phosphate + ATP + H(+) = ADP-alpha-D-glucose + diphosphate [RHEA:12120]
Member: starch synthase (EC 2.4.1.21). Genes: glgA_1 (PPGU16_20140, A0A7I8BJQ3), glgA_2 (PPGU16_38220, A0A7I8BQI4)
  [(1->4)-alpha-D-glucosyl](n) + ADP-alpha-D-glucose = [(1->4)-alpha-D-glucosyl](n+1) + ADP + H(+) [RHEA:18189]
Other members. Genes: glgB (PPGU16_51290, A0A7I8BTV9)
